MapMan bin: Protein homeostasis > ubiquitin-proteasome system > ubiquitin-fold protein conjugation > Cullin-based ubiquitylation complexes > CUL4-DDB1 E3 ubiquitin ligase complexes > COP10-DET1 module > regulator component DET1
Species: Secale cereale
Database: MapMan bin assignment (PLAZA 5.0)
Identifier: 19.2.2.8.3.3.2
Parent bin: Protein homeostasis > ubiquitin-proteasome system > ubiquitin-fold protein conjugation > Cullin-based ubiquitylation complexes > CUL4-DDB1 E3 ubiquitin ligase complexes > COP10-DET1 module

Genes assigned to this bin (2):
- GWHGASIY014875
- GWHGASIY038772
